Organism: Nocardia speluncae. Proteins placed by automatic annotation (unreviewed entries).

Sub-pathway: 2,5-dioxopentanoate from D-glucarate
Step 2 of 2: 5-dehydro-4-deoxyglucarate dehydratase (EC 4.2.1.41). Genes: kdgD (HGA13_21810, A0A846XJJ6)
  5-dehydro-4-deoxy-D-glucarate + H(+) = 2,5-dioxopentanoate + CO2 + H2O [RHEA:24608]

Pathway: D-glucarate degradation (carbohydrate acid metabolism) in Nocardia speluncae.
